Terpenoid backbone biosynthesis - Candidatus Fokinia solitaria
KEGG pathway fso00900
Organism: Candidatus Fokinia solitaria (Prokaryotes > Bacteria > Alphaproteobacteria > Fokinia)
Projected from a reference pathway through KEGG orthologs, so not all of it need apply to this organism.
Class: Metabolism > Metabolism of terpenoids and polyketides

Terpenoids, also known as isoprenoids, are a large class of natural products consisting of isoprene (C5) units. There are two biosynthetic pathways, the mevalonate pathway and the non-mevalonate pathway or the MEP/DOXP pathway, for the terpenoid building blocks: isopentenyl diphosphate (IPP) and dimethylallyl diphosphate (DMAPP). The action of prenyltransferases then generates higher-order building blocks: geranyl diphosphate (GPP), farsenyl diphosphate (FPP), and geranylgeranyl diphosphate (GGPP), which are the precursors of monoterpenoids (C10), sesquiterpenoids (C15), and diterpenoids (C20), respectively. Condensation of these building blocks gives rise to the precursors of sterols (C30) and carotenoids (C40). The MEP/DOXP pathway is absent in higher animals and fungi, but in green plants the MEP/DOXP and mevalonate pathways co-exist in separate cellular compartments. The MEP/DOXP pathway, operating in the plastids, is responsible for the formation of essential oil monoterpenes and linalyl acetate, some sesquiterpenes, diterpenes, and carotenoids and phytol. The mevalonate pathway, operating in the cytosol, gives rise to triterpenes, sterols, and most sesquiterpenes.

[C5 isoprenoid biosynthesis, non-mevalonate pathway (module M00096, partly present)]
Step 1: D-Glyceraldehyde 3-phosphate + Pyruvate <=> 1-Deoxy-D-xylulose 5-phosphate. Reaction R05636. No gene is listed for this step.
Step 2: 1-Deoxy-D-xylulose 5-phosphate => 2-C-Methyl-D-erythritol 4-phosphate. 2-C-Methyl-D-erythritol 4-phosphate + NADP+ <=> 1-Deoxy-D-xylulose 5-phosphate + NADPH + H+ (R05688, EC 1.1.1.267). Catalysed by 1-deoxy-D-xylulose-5-phosphate reductoisomerase: Fsol_00156.
Step 3: 2-C-Methyl-D-erythritol 4-phosphate => 4-(Cytidine 5'-diphospho)-2-C-methyl-D-erythritol. 2-C-Methyl-D-erythritol 4-phosphate + CTP <=> 4-(Cytidine 5'-diphospho)-2-C-methyl-D-erythritol + Diphosphate (R05633, EC 2.7.7.60). Catalysed by 2-C-methyl-D-erythritol 4-phosphate cytidylyltransferase / 2-C-methyl-D-erythritol 2,4-cyclodiphosphate synthase: Fsol_00087.
Step 4: 4-(Cytidine 5'-diphospho)-2-C-methyl-D-erythritol => 2-Phospho-4-(cytidine 5'-diphospho)-2-C-methyl-D-erythritol. 4-(Cytidine 5'-diphospho)-2-C-methyl-D-erythritol + ATP <=> 2-Phospho-4-(cytidine 5'-diphospho)-2-C-methyl-D-erythritol + ADP (R05634, EC 2.7.1.148). Catalysed by 4-diphosphocytidyl-2-C-methyl-D-erythritol kinase: Fsol_00101.
Step 5: 2-Phospho-4-(cytidine 5'-diphospho)-2-C-methyl-D-erythritol => 2-C-Methyl-D-erythritol 2,4-cyclodiphosphate. 2-Phospho-4-(cytidine 5'-diphospho)-2-C-methyl-D-erythritol <=> 2-C-Methyl-D-erythritol 2,4-cyclodiphosphate + CMP (R05637, EC 4.6.1.12). Catalysed by 2-C-methyl-D-erythritol 4-phosphate cytidylyltransferase / 2-C-methyl-D-erythritol 2,4-cyclodiphosphate synthase: Fsol_00087.
Step 6: 2-C-Methyl-D-erythritol 2,4-cyclodiphosphate => 1-Hydroxy-2-methyl-2-butenyl 4-diphosphate. 2-C-Methyl-D-erythritol 2,4-cyclodiphosphate + 2 Reduced ferredoxin <=> 1-Hydroxy-2-methyl-2-butenyl 4-diphosphate + H2O + 2 Oxidized ferredoxin (R08689, EC 1.17.7.1). Catalysed by (E)-4-hydroxy-3-methylbut-2-enyl-diphosphate synthase: Fsol_00750. Alternatively: 1-Hydroxy-2-methyl-2-butenyl 4-diphosphate + H2O + Oxidized flavodoxin <=> 2-C-Methyl-D-erythritol 2,4-cyclodiphosphate + Reduced flavodoxin (R10859, EC 1.17.7.3). Catalysed by (E)-4-hydroxy-3-methylbut-2-enyl-diphosphate synthase: Fsol_00750.
Step 7: 1-Hydroxy-2-methyl-2-butenyl 4-diphosphate => Isopentenyl diphosphate. 1-Hydroxy-2-methyl-2-butenyl 4-diphosphate + 2 Reduced ferredoxin + 2 H+ <=> Isopentenyl diphosphate + 2 Oxidized ferredoxin + H2O (R05884, EC 1.17.7.4). Catalysed by 4-hydroxy-3-methylbut-2-en-1-yl diphosphate reductase: Fsol_00119.
Step 8: Isopentenyl diphosphate <=> Dimethylallyl diphosphate. Reaction R01123. No gene is listed for this step.

[Further reactions]
- Acetyl-CoA <=> Acetoacetyl-CoA. 2 Acetyl-CoA <=> CoA + Acetoacetyl-CoA (R00238, EC 2.3.1.9). Catalysed by acetyl-CoA C-acetyltransferase: Fsol_00484.
- 1-Hydroxy-2-methyl-2-butenyl 4-diphosphate => Dimethylallyl diphosphate. Dimethylallyl diphosphate + 2 Oxidized ferredoxin + H2O <=> 1-Hydroxy-2-methyl-2-butenyl 4-diphosphate + 2 Reduced ferredoxin + 2 H+ (R08210, EC 1.17.7.4). Catalysed by 4-hydroxy-3-methylbut-2-en-1-yl diphosphate reductase: Fsol_00119.
- trans,trans-Farnesyl diphosphate => di-trans,poly-cis-Undecaprenyl diphosphate. trans,trans-Farnesyl diphosphate + 8 Isopentenyl diphosphate <=> di-trans,poly-cis-Undecaprenyl diphosphate + 8 Diphosphate (R06447, EC 2.5.1.31). Catalysed by undecaprenyl diphosphate synthase: Fsol_00191.
- trans,trans-Farnesyl diphosphate => all-trans-Octaprenyl diphosphate. trans,trans-Farnesyl diphosphate + 5 Isopentenyl diphosphate <=> all-trans-Octaprenyl diphosphate + 5 Diphosphate (R09248, EC 2.5.1.90). Catalysed by octaprenyl-diphosphate synthase: Fsol_00759.

[Compounds on the reference map, across all species]
Pyruvate; Acetyl-CoA; D-Glyceraldehyde 3-phosphate; Isopentenyl diphosphate; Dimethylallyl diphosphate; Acetoacetyl-CoA; Geranyl diphosphate; Geranylgeranyl diphosphate; (S)-3-Hydroxy-3-methylglutaryl-CoA; (R)-Mevalonate; trans,trans-Farnesyl diphosphate; (R)-5-Phosphomevalonate; (2E,6E)-Farnesol; (R)-5-Diphosphomevalonate; all-trans-Hexaprenyl diphosphate; cis-1,4-Polyisoprene; 2-trans,6-trans-Farnesal; all-trans-Nonaprenyl diphosphate; all-trans-Octaprenyl diphosphate; all-trans-Heptaprenyl diphosphate; Protein C-terminal S-farnesyl-L-cysteine; di-trans,poly-cis-Undecaprenyl diphosphate; Protein C-terminal S-farnesyl-L-cysteine methyl ester; Phytyl diphosphate; ditrans,polycis-Polyprenyl diphosphate; Polyprenol; 2-C-Methyl-D-erythritol 4-phosphate; 4-(Cytidine 5'-diphospho)-2-C-methyl-D-erythritol; 2-Phospho-4-(cytidine 5'-diphospho)-2-C-methyl-D-erythritol; 1-Deoxy-D-xylulose 5-phosphate; 2-C-Methyl-D-erythritol 2,4-cyclodiphosphate; 1-Hydroxy-2-methyl-2-butenyl 4-diphosphate; Isoprene; 2-cis,6-trans-Farnesyl diphosphate; all-trans-Decaprenyl diphosphate; trans,octacis-Decaprenyl diphosphate; Farnesylcysteine; 2-cis,6-cis-Farnesyl diphosphate; tritrans,heptacis-Undecaprenyl diphosphate; trans,polycis-Polyprenyl diphosphate; S-Farnesyl protein; trans,trans-Farnesyl phosphate; Isopentenyl phosphate; (R)-Mevalonate 3-phosphate; (R)-Mevalonate 3,5-bisphosphate; trans-Anhydromevalonate 5-phosphate

[Related pathways]
- Glycolysis / Gluconeogenesis; Ubiquinone and other terpenoid-quinone biosynthesis; Cysteine and methionine metabolism
